Regulon: Carubv10016090m.g targets
Species: Capsella rubella
Database: PlantRegMap
Method: promoter motif matches that lie in conserved elements or pass the FunTFBS conservation filter

Targets with a functional binding site (FunTFBS) (2):
Carubv10012859m.g, Carubv10014085m.g

Targets with a motif in a conserved element (127):
Carubv10000728m.g, Carubv10001311m.g, Carubv10001317m.g, Carubv10002011m.g, Carubv10002138m.g, Carubv10002149m.g, Carubv10002463m.g, Carubv10002697m.g, Carubv10002818m.g, Carubv10003254m.g, Carubv10003692m.g, Carubv10003930m.g, Carubv10003941m.g, Carubv10003946m.g, Carubv10004036m.g, Carubv10004538m.g, Carubv10004652m.g, Carubv10004770m.g, Carubv10004837m.g, Carubv10004895m.g, Carubv10004990m.g, Carubv10005012m.g, Carubv10005080m.g, Carubv10005153m.g, Carubv10005383m.g,
Carubv10006090m.g, Carubv10006268m.g, Carubv10006454m.g, Carubv10006690m.g, Carubv10006891m.g, Carubv10007123m.g, Carubv10007146m.g, Carubv10007268m.g, Carubv10007361m.g, Carubv10007369m.g, Carubv10007615m.g, Carubv10007734m.g, Carubv10007905m.g, Carubv10008319m.g, Carubv10008551m.g, Carubv10008779m.g, Carubv10008806m.g, Carubv10008996m.g, Carubv10009017m.g, Carubv10009038m.g, Carubv10009083m.g, Carubv10009227m.g, Carubv10009242m.g, Carubv10009427m.g, Carubv10009959m.g,
Carubv10010095m.g, Carubv10010490m.g, Carubv10010571m.g, Carubv10010597m.g, Carubv10010868m.g, Carubv10011155m.g, Carubv10011755m.g, Carubv10011771m.g, Carubv10011798m.g, Carubv10012140m.g, Carubv10012324m.g, Carubv10012598m.g, Carubv10012759m.g, Carubv10012760m.g, Carubv10012900m.g, Carubv10013135m.g, Carubv10013162m.g, Carubv10013599m.g, Carubv10013625m.g, Carubv10014059m.g, Carubv10014256m.g, Carubv10015033m.g, Carubv10015490m.g, Carubv10015495m.g, Carubv10015555m.g,
Carubv10015818m.g, Carubv10015961m.g, Carubv10016362m.g, Carubv10016435m.g, Carubv10016490m.g, Carubv10016539m.g, Carubv10016672m.g, Carubv10016862m.g, Carubv10017206m.g, Carubv10017603m.g, Carubv10017991m.g, Carubv10018152m.g, Carubv10018595m.g, Carubv10018719m.g, Carubv10018725m.g, Carubv10018799m.g, Carubv10018891m.g, Carubv10019020m.g, Carubv10019092m.g, Carubv10019438m.g, Carubv10019538m.g, Carubv10019588m.g, Carubv10019730m.g, Carubv10019950m.g, Carubv10020432m.g,
Carubv10020803m.g, Carubv10021053m.g, Carubv10021526m.g, Carubv10021601m.g, Carubv10021904m.g, Carubv10022096m.g, Carubv10022230m.g, Carubv10022459m.g, Carubv10023431m.g, Carubv10023780m.g, Carubv10024286m.g, Carubv10024753m.g, Carubv10024803m.g, Carubv10024931m.g, Carubv10025223m.g, Carubv10025376m.g, Carubv10025518m.g, Carubv10026002m.g, Carubv10026177m.g, Carubv10026311m.g, Carubv10026505m.g, Carubv10026657m.g, Carubv10027264m.g, Carubv10027664m.g, Carubv10027795m.g,
Carubv10028227m.g, Carubv10028536m.g
